Gut microbiome atlas model msp_0889: Transport
Organism: unclassified Phascolarctobacterium (metagenomic species pangenome msp_0889)
145 reactions.
The model file names no subsystems; reactions are grouped by the subsystem or pathway that their identifiers have in BiGG, VMH, KEGG or MetaCyc, so a group may be only a fragment of its pathway.

1. t_Cl
   Cl- [boundary] <=> Cl- [cytosol]

2. t_Sulfate
   Sulfate [boundary] <=> Sulfate [cytosol]

3. t_Cu2+
   Cu2+ [boundary] <=> Cu2+ [cytosol]

4. t_Mg
   Mg [boundary] <=> Mg [cytosol]

5. t_Ca2+
   Ca2+ [boundary] <=> Ca2+ [cytosol]

6. t_NH3
   NH3 [boundary] <=> NH3 [cytosol]

7. t_H2O
   H2O [boundary] <=> H2O [cytosol]

8. t_Biomass
   Biomass [boundary] <=> Biomass [cytosol]

9. t_D-Lactate
   D-Lactate [boundary] <=> D-Lactate [cytosol]

10. t_Ethanol
   Ethanol [boundary] <=> Ethanol [cytosol]

11. t_Formate
   Formate [boundary] <=> Formate [cytosol]

12. t_H2
   H2 [boundary] <=> H2 [cytosol]

13. t_L-Lactate
   L-Lactate [boundary] <=> L-Lactate [cytosol]

14. t_Nitrite
   Nitrite [boundary] <=> Nitrite [cytosol]

15. t_Phosphate
   Phosphate [boundary] <=> Phosphate [cytosol]

16. t_Propionate
   Propionate [boundary] <=> Propionate [cytosol]

17. t_O2
   O2 [boundary] <=> O2 [cytosol]

18. t_D-Glucose
   D-Glucose [boundary] <=> D-Glucose [cytosol]

19. t_CO2
   CO2 [boundary] <=> CO2 [cytosol]

20. t_Acetate
   Acetate [boundary] <=> Acetate [cytosol]

21. t_Succinate
   Succinate [boundary] <=> Succinate [cytosol]

22. t_(S,S)-2,3-Butanediol
   (S,S)-2,3-Butanediol [boundary] <=> (S,S)-2,3-Butanediol [cytosol]

23. t_H2S
   H2S [boundary] <=> H2S [cytosol]

24. t_Fe2
   Fe2+ [boundary] <=> Fe2+ [cytosol]

25. t_fe3
   fe3 [boundary] <=> fe3 [cytosol]

26. t_Acetaldehyde
   Acetaldehyde [boundary] <=> Acetaldehyde [cytosol]

27. t_Adenosine
   Adenosine [boundary] <=> Adenosine [cytosol]

28. t_Allantoin
   Allantoin [boundary] <=> Allantoin [cytosol]

29. t_AMP
   AMP [boundary] <=> AMP [cytosol]

30. t_BIOT
   BIOT [boundary] <=> BIOT [cytosol]

31. t_Choline
   Choline [boundary] <=> Choline [cytosol]

32. t_Cytidine
   Cytidine [boundary] <=> Cytidine [cytosol]

33. t_Cytosine
   Cytosine [boundary] <=> Cytosine [cytosol]

34. t_DAlanine
   D-Alanine [boundary] <=> D-Alanine [cytosol]

35. t_Deoxyadenosine
   Deoxyadenosine [boundary] <=> Deoxyadenosine [cytosol]

36. t_Deoxycytidine
   Deoxycytidine [boundary] <=> Deoxycytidine [cytosol]

37. t_Deoxyguanosine
   Deoxyguanosine [boundary] <=> Deoxyguanosine [cytosol]

38. t_Deoxyinosine
   Deoxyinosine [boundary] <=> Deoxyinosine [cytosol]

39. t_Deoxyuridine
   Deoxyuridine [boundary] <=> Deoxyuridine [cytosol]

40. t_DRibose
   D-Ribose [boundary] <=> D-Ribose [cytosol]

41. t_Glycerol
   Glycerol [boundary] <=> Glycerol [cytosol]

42. t_GSH
   GSH [boundary] <=> GSH [cytosol]

43. t_Guanine
   Guanine [boundary] <=> Guanine [cytosol]

44. t_H2S2O3
   H2S2O3 [boundary] <=> H2S2O3 [cytosol]

45. t_Heme
   Heme [boundary] <=> Heme [cytosol]

46. t_Homocysteine
   Homocysteine [boundary] <=> Homocysteine [cytosol]

47. t_HYXN
   HYXN [boundary] <=> HYXN [cytosol]

48. t_Inosine
   Inosine [boundary] <=> Inosine [cytosol]

49. t_LAlanine
   L-Alanine [boundary] <=> L-Alanine [cytosol]

50. t_LArginine
   L-Arginine [boundary] <=> L-Arginine [cytosol]

51. t_LAsparagine
   L-Asparagine [boundary] <=> L-Asparagine [cytosol]

52. t_LAspartate
   L-Aspartate [boundary] <=> L-Aspartate [cytosol]

53. t_LCysteine
   L-Cysteine [boundary] <=> L-Cysteine [cytosol]

54. t_LGlutamate
   L-Glutamate [boundary] <=> L-Glutamate [cytosol]

55. t_LGlutamine
   L-Glutamine [boundary] <=> L-Glutamine [cytosol]

56. t_LHistidine
   L-Histidine [boundary] <=> L-Histidine [cytosol]

57. t_LInositol
   L-Inositol [boundary] <=> L-Inositol [cytosol]

58. t_LIsoleucine
   L-Isoleucine [boundary] <=> L-Isoleucine [cytosol]

59. t_LLeucine
   L-Leucine [boundary] <=> L-Leucine [cytosol]

60. t_LLysine
   L-Lysine [boundary] <=> L-Lysine [cytosol]

61. t_LMethionine
   L-Methionine [boundary] <=> L-Methionine [cytosol]

62. t_LPhenylalanine
   L-Phenylalanine [boundary] <=> L-Phenylalanine [cytosol]

63. t_LThreonine
   L-Threonine [boundary] <=> L-Threonine [cytosol]

64. t_LTryptophan
   L-Tryptophan [boundary] <=> L-Tryptophan [cytosol]

65. t_LTyrosine
   L-Tyrosine [boundary] <=> L-Tyrosine [cytosol]

66. t_LValine
   L-Valine [boundary] <=> L-Valine [cytosol]

67. t_Maltose
   Maltose [boundary] <=> Maltose [cytosol]

68. t_Niacin
   Niacin [boundary] <=> Niacin [cytosol]

69. t_Ornithine
   Ornithine [boundary] <=> Ornithine [cytosol]

70. t_PPi
   PPi [boundary] <=> PPi [cytosol]

71. t_Pyridoxol
   Pyridoxol [boundary] <=> Pyridoxol [cytosol]

72. t_XAN
   XAN [boundary] <=> XAN [cytosol]

73. t_5Deoxyadenosine
   5'-Deoxyadenosine [boundary] <=> 5'-Deoxyadenosine [cytosol]

74. t_Acetoacetate
   Acetoacetate [boundary] <=> Acetoacetate [cytosol]

75. t_Calomide
   Calomide [boundary] <=> Calomide [cytosol]

76. t_Carnosine
   Carnosine [boundary] <=> Carnosine [cytosol]

77. t_Cbl
   Cbl [boundary] <=> Cbl [cytosol]

78. t_Citrate
   Citrate [boundary] <=> Citrate [cytosol]

79. t_CysGly
   Cys-Gly [boundary] <=> Cys-Gly [cytosol]

80. t_Glycine
   Glycine [boundary] <=> Glycine [cytosol]

81. t_Glycolaldehyde
   Glycolaldehyde [boundary] <=> Glycolaldehyde [cytosol]

82. t_LProline
   L-Proline [boundary] <=> L-Proline [cytosol]

83. t_Methanol
   Methanol [boundary] <=> Methanol [cytosol]

84. t_NAcetylDglucosamine
   N-Acetyl-D-glucosamine [boundary] <=> N-Acetyl-D-glucosamine [cytosol]

85. t_PM
   PM [boundary] <=> PM [cytosol]

86. t_Putrescine
   Putrescine [boundary] <=> Putrescine [cytosol]

87. t_Pyridoxal
   Pyridoxal [boundary] <=> Pyridoxal [cytosol]

88. t_Riboflavin
   Riboflavin [boundary] <=> Riboflavin [cytosol]

89. t_Spermidine
   Spermidine [boundary] <=> Spermidine [cytosol]

90. t_Taurine
   Taurine [boundary] <=> Taurine [cytosol]

91. t_Thiamin
   Thiamin [boundary] <=> Thiamin [cytosol]

92. t_Thyminose
   Thyminose [boundary] <=> Thyminose [cytosol]

93. t_Uracil
   Uracil [boundary] <=> Uracil [cytosol]

94. t_Uridine
   Uridine [boundary] <=> Uridine [cytosol]

95. t_Mn2+
   Mn2+ [boundary] <=> Mn2+ [cytosol]

96. t_Formaldehyde
   Formaldehyde [boundary] <=> Formaldehyde [cytosol]

97. t_Fumarate
   Fumarate [boundary] <=> Fumarate [cytosol]

98. t_Oxidized glutathione
   Oxidized glutathione [boundary] <=> Oxidized glutathione [cytosol]

99. t_Adenine
   Adenine [boundary] <=> Adenine [cytosol]

100. t_Nicotinamide
   Nicotinamide [boundary] <=> Nicotinamide [cytosol]

101. t_4-Hydroxybenzoate
   4-Hydroxybenzoate [boundary] <=> 4-Hydroxybenzoate [cytosol]

102. t_Co2+
   Co2+ [boundary] <=> Co2+ [cytosol]

103. t_D-Glutamate
   D-Glutamate [boundary] <=> D-Glutamate [cytosol]

104. t_Chorismate
   Chorismate [boundary] <=> Chorismate [cytosol]

105. t_Folate
   Folate [boundary] <=> Folate [cytosol]

106. t_N-Acetyl-D-mannosamine
   N-Acetyl-D-mannosamine [boundary] <=> N-Acetyl-D-mannosamine [cytosol]

107. t_Siroheme
   Siroheme [boundary] <=> Siroheme [cytosol]

108. t_Menaquinone 7
   Menaquinone 7 [boundary] <=> Menaquinone 7 [cytosol]

109. NADH dehydrogenase (menaquinone-7 & 4 protons), EC 1.6.5.3
   NADH [cytosol] + 5 H+ [cytosol] + Menaquinone 7 [cytosol] => NAD [cytosol] + mql7 [cytosol] + 4 H+ [extracellularC]

110. NADH dehydrogenase (Menaquinone 7 & 2 protons)
   NADH [cytosol] + 3 H+ [cytosol] + Menaquinone 7 [cytosol] => NAD [cytosol] + mql7 [cytosol] + 2 H+ [extracellularC]

111. t_2-Demethylmenaquinone 8
   2-Demethylmenaquinone 8 [boundary] <=> 2-Demethylmenaquinone 8 [cytosol]

112. NADH dehydrogenase (demethylmenaquinone-8 & 3 protons) (periplasm), EC 1.6.5.3
   NADH [cytosol] + 2-Demethylmenaquinone 8 [cytosol] + H+ [extracellularC] => NAD [cytosol] + 2-Demethylmenaquinol 8 [cytosol]

113. NADH dehydrogenase (demethylmenaquinone-8 & 2.8 protons), EC 1.6.5.3
   NADH [cytosol] + 3.8 H+ [cytosol] + 2-Demethylmenaquinone 8 [cytosol] => NAD [cytosol] + 2-Demethylmenaquinol 8 [cytosol] + 2.8 H+ [extracellularC]

114. t_Menaquinone 8
   Menaquinone 8 [boundary] <=> Menaquinone 8 [cytosol]

115. NADH dehydrogenase (menaquinone-8 & 3 protons) (periplasm), EC 1.6.5.3
   NADH [cytosol] + 4 H+ [cytosol] + Menaquinone 8 [cytosol] => NAD [cytosol] + Menaquinol 8 [cytosol] + 3 H+ [extracellularC]

116. NADH dehydrogenase (menaquinone-8 & 2 protons), EC 1.6.5.3
   NADH [cytosol] + 3 H+ [cytosol] + Menaquinone 8 [cytosol] => NAD [cytosol] + Menaquinol 8 [cytosol] + 2 H+ [extracellularC]

117. t_Ubiquinone-8
   Ubiquinone-8 [boundary] <=> Ubiquinone-8 [cytosol]

118. t_2-Oxobutyrate
   2-Oxobutyrate [boundary] <=> 2-Oxobutyrate [cytosol]

119. t_3MOP
   3MOP [boundary] <=> 3MOP [cytosol]

120. t_ABEE
   ABEE [boundary] <=> ABEE [cytosol]

121. t_Neu5Ac
   Neu5Ac [boundary] <=> Neu5Ac [cytosol]

122. t_Glycerol-3-phosphate
   Glycerol-3-phosphate [boundary] <=> Glycerol-3-phosphate [cytosol]

123. t_H+
   H+ [boundary] <=> H+ [cytosol]

124. t_Nicotinamide ribonucleotide
   Nicotinamide ribonucleotide [boundary] <=> Nicotinamide ribonucleotide [cytosol]

125. t_PAN
   PAN [boundary] <=> PAN [cytosol]

126. t_Pyridoxal phosphate
   Pyridoxal phosphate [boundary] <=> Pyridoxal phosphate [cytosol]

127. t_Zn2+
   Zn2+ [boundary] <=> Zn2+ [cytosol]

128. t_1,2-Diacyl-sn-glycerol dioctadecanoyl
   1,2-Diacyl-sn-glycerol dioctadecanoyl [boundary] <=> 1,2-Diacyl-sn-glycerol dioctadecanoyl [cytosol]

129. t_meso-2,6-Diaminopimelate
   meso-2,6-Diaminopimelate [boundary] <=> meso-2,6-Diaminopimelate [cytosol]

130. t_L-Serine
   L-Serine [boundary] <=> L-Serine [cytosol]

131. t_D-Fructose
   D-Fructose [boundary] <=> D-Fructose [cytosol]

132. t_D-Mannose
   D-Mannose [boundary] <=> D-Mannose [cytosol]

133. t_Oxalate
   Oxalate [boundary] <=> Oxalate [cytosol]

134. t_L-Fucose
   L-Fucose [boundary] <=> L-Fucose [cytosol]

135. t_Starch
   Starch [boundary] <=> Starch [cytosol]

136. t_Amylose
   Amylose [boundary] <=> Amylose [cytosol]

137. t_Isovaleric_acid
   Isovaleric acid [boundary] <=> Isovaleric acid [cytosol]

138. t_H2O2
   H2O2 [boundary] <=> H2O2 [cytosol]

139. NADH dehydrogenase (ubiquinone-8 & 3 protons) (periplasm), EC 1.6.5.3
   NADH [cytosol] + 4 H+ [cytosol] + Ubiquinone-8 [cytosol] => NAD [cytosol] + Ubiquinol-8 [cytosol] + 3 H+ [extracellularC]

140. NADH:ubiquinone oxidoreductase, EC 1.6.5.3, 1.6.99.3
   QH2 [cytosol] => Q [cytosol] + 2 H+ [extracellularC]

141. NADH dehydrogenase (ubiquinone-8 & 4 protons), EC 1.6.5.3
   NADH [cytosol] + 5 H+ [cytosol] + Ubiquinone-8 [cytosol] => NAD [cytosol] + Ubiquinol-8 [cytosol] + 4 H+ [extracellularC]

142. NADH dehydrogenase (methylmenaquinone-7 & 4 protons), EC 1.6.5.3
   NADH [cytosol] + 5 H+ [cytosol] + methylmenaquinone 7 [cytosol] => NAD [cytosol] + methymenaquinol 7 [cytosol] + 4 H+ [extracellularC]

143. NADH dehydrogenase (ubiquinone-8 & 3.5 protons), EC 1.6.5.3
   NADH [cytosol] + 4.5 H+ [cytosol] + Ubiquinone-8 [cytosol] => NAD [cytosol] + Ubiquinol-8 [cytosol] + 3.5 H+ [extracellularC]

144. t_Sulfite
   Sulfite [boundary] <=> Sulfite [cytosol]

145. t_Nitrogen
   N2 [boundary] <=> N2 [cytosol]